D-alanine biosynthesis in Leuconostoc mesenteroides subsp. mesenteroides ATCC 8293

Class: Amino-acid biosynthesis. Proteins placed by automatic annotation (unreviewed entries).

Sub-pathway: D-alanine from L-alanine
Step 1 of 1: alanine racemase (EC 5.1.1.1). Genes: LEUM_1941 (Q03UW0), LEUM_1812 (Q03V73)
  L-alanine = D-alanine [RHEA:20249]
